Organism: Oceanobacillus picturae. Proteins placed by automatic annotation (unreviewed entries).

Sub-pathway: malonyl-CoA from acetyl-CoA
Step 1 of 1: biotin carboxylase (EC 6.3.4.14). Genes: accC (BN988_00384, W9AGW3)
  N(6)-biotinyl-L-lysyl-[protein] + hydrogencarbonate + ATP = N(6)-carboxybiotinyl-L-lysyl-[protein] + ADP + phosphate + H(+) [RHEA:13501]
Step 1 of 1: acetyl-CoA carboxytransferase (EC 2.1.3.15). Genes: accA (BN988_00083, W9AFH5), accD (BN988_00082, W9AG41)
  N(6)-carboxybiotinyl-L-lysyl-[protein] + acetyl-CoA = N(6)-biotinyl-L-lysyl-[protein] + malonyl-CoA [RHEA:54728]

Pathway: malonyl-CoA biosynthesis (lipid metabolism) in Oceanobacillus picturae.
